Nucleotide metabolism > purines > GMP biosynthesis > AMP deaminase activities
Miscanthus sinensis, MapMan bin assignment (PLAZA 5.0)

Identifier: 6.1.2.1
Parent bin: Nucleotide metabolism > purines > GMP biosynthesis
Child terms with annotated genes: Nucleotide metabolism > purines > GMP biosynthesis > AMP deaminase activities > membrane-associated AMP deaminase (FAC1) (3); Nucleotide metabolism > purines > GMP biosynthesis > AMP deaminase activities > N6-methylated-AMP deaminase (MAPDA/ADAL) (2)

Nucleotide metabolism > purines > GMP biosynthesis > AMP deaminase activities > membrane-associated AMP deaminase (FAC1) (3):
MisinT102100 Misin16G110200 Misin04G407400

Nucleotide metabolism > purines > GMP biosynthesis > AMP deaminase activities > N6-methylated-AMP deaminase (MAPDA/ADAL) (2):
Misin04G384800 Misin03G355400
